A KEGG organism pathway
Organism: Clostridium sporogenes (Prokaryotes > Bacteria > Clostridia > Clostridium)
The steps and any description are KEGG's general ones. This genome's genes are matched to them by orthology.

Genes
- mfd (CLSPO_c37220): transcription-repair-coupling factor Mfd [K03723; EC 5.6.2.4]
- uvrA2 (CLSPO_c35420): UvrABC system protein A [K03701]
- uvrB (CLSPO_c35430): UvrABC system protein B [K03702]
- uvrC1 (CLSPO_c33070): UvrABC system protein C [K03703]
- uvrC2 (CLSPO_c35360): UvrABC system protein C [K03703]
- pcrA1 (CLSPO_c13400): ATP-dependent DNA helicase PcrA [K03657; EC 5.6.2.4]
- rep (CLSPO_c14570): ATP-dependent DNA helicase Rep [K03657; EC 5.6.2.4]
- helD1 (CLSPO_c21830): helicase IV [K03657; EC 5.6.2.4]
- helD2 (CLSPO_c29760): helicase IV [K03657; EC 5.6.2.4]
- pcrA2 (CLSPO_c33930): ATP-dependent DNA helicase PcrA [K03657; EC 5.6.2.4]
- helD3 (CLSPO_c34640): helicase IV [K03657; EC 5.6.2.4]
- polA (CLSPO_c31040): DNA polymerase I [K02335; EC 2.7.7.7]
- ligA (CLSPO_c33920): DNA ligase LigA [K01972; EC 6.5.1.2]
- CLSPO_c05490: putative ATP-dependent helicase [K10844; EC 5.6.2.3]

Name of this pathway: Nucleotide excision repair - Clostridium sporogenes
KEGG pathway cld03420
Class: Genetic Information Processing > Replication and repair
